One subsystem of ecHumanGEM (ecModels, model), a genome-scale metabolic model of Homo sapiens: 326 reactions and 21 genes (part 4 of 6).

- 6.6677e-06 prot_O14773 [cytosol] + pmet_HMR_5278 [lysosome] => 621 ADP [lysosome] + 42 alanine [lysosome] + 44 arginine [lysosome] + 25 asparagine [lysosome] + 35 aspartate [lysosome] + 26 cysteine [lysosome] + 51 glutamate [lysosome] + 26 glutamine [lysosome] + 49 glycine [lysosome] + 634 H+ [lysosome] + 13 histidine [lysosome] + 22 isoleucine [lysosome] + 51 leucine [lysosome] + 29 lysine [lysosome] + 9 methionine [lysosome] + 21 phenylalanine [lysosome] + 621 Pi [lysosome] + 33 proline [lysosome] + 38 serine [lysosome] + 36 threonine [lysosome] + 14 tryptophan [lysosome] + 21 tyrosine [lysosome] + 37 valine [lysosome]. (No14), encoded by TPP1.
- 7.6313e-07 prot_P56202 [cytosol] + pmet_HMR_5278 [lysosome] => 621 ADP [lysosome] + 42 alanine [lysosome] + 44 arginine [lysosome] + 25 asparagine [lysosome] + 35 aspartate [lysosome] + 26 cysteine [lysosome] + 51 glutamate [lysosome] + 26 glutamine [lysosome] + 49 glycine [lysosome] + 634 H+ [lysosome] + 13 histidine [lysosome] + 22 isoleucine [lysosome] + 51 leucine [lysosome] + 29 lysine [lysosome] + 9 methionine [lysosome] + 21 phenylalanine [lysosome] + 621 Pi [lysosome] + 33 proline [lysosome] + 38 serine [lysosome] + 36 threonine [lysosome] + 14 tryptophan [lysosome] + 21 tyrosine [lysosome] + 37 valine [lysosome]. (No15), encoded by CTSW.
- 9.5785e-05 prot_Q9UBX1 [cytosol] + pmet_HMR_5278 [lysosome] => 621 ADP [lysosome] + 42 alanine [lysosome] + 44 arginine [lysosome] + 25 asparagine [lysosome] + 35 aspartate [lysosome] + 26 cysteine [lysosome] + 51 glutamate [lysosome] + 26 glutamine [lysosome] + 49 glycine [lysosome] + 634 H+ [lysosome] + 13 histidine [lysosome] + 22 isoleucine [lysosome] + 51 leucine [lysosome] + 29 lysine [lysosome] + 9 methionine [lysosome] + 21 phenylalanine [lysosome] + 621 Pi [lysosome] + 33 proline [lysosome] + 38 serine [lysosome] + 36 threonine [lysosome] + 14 tryptophan [lysosome] + 21 tyrosine [lysosome] + 37 valine [lysosome]. (No16), encoded by CTSF.
- 7.716e-07 prot_P14091 [cytosol] + pmet_HMR_5278 [lysosome] => 621 ADP [lysosome] + 42 alanine [lysosome] + 44 arginine [lysosome] + 25 asparagine [lysosome] + 35 aspartate [lysosome] + 26 cysteine [lysosome] + 51 glutamate [lysosome] + 26 glutamine [lysosome] + 49 glycine [lysosome] + 634 H+ [lysosome] + 13 histidine [lysosome] + 22 isoleucine [lysosome] + 51 leucine [lysosome] + 29 lysine [lysosome] + 9 methionine [lysosome] + 21 phenylalanine [lysosome] + 621 Pi [lysosome] + 33 proline [lysosome] + 38 serine [lysosome] + 36 threonine [lysosome] + 14 tryptophan [lysosome] + 21 tyrosine [lysosome] + 37 valine [lysosome]. (No17), encoded by CTSE.
- 7.6313e-07 prot_P43234 [cytosol] + pmet_HMR_5278 [lysosome] => 621 ADP [lysosome] + 42 alanine [lysosome] + 44 arginine [lysosome] + 25 asparagine [lysosome] + 35 aspartate [lysosome] + 26 cysteine [lysosome] + 51 glutamate [lysosome] + 26 glutamine [lysosome] + 49 glycine [lysosome] + 634 H+ [lysosome] + 13 histidine [lysosome] + 22 isoleucine [lysosome] + 51 leucine [lysosome] + 29 lysine [lysosome] + 9 methionine [lysosome] + 21 phenylalanine [lysosome] + 621 Pi [lysosome] + 33 proline [lysosome] + 38 serine [lysosome] + 36 threonine [lysosome] + 14 tryptophan [lysosome] + 21 tyrosine [lysosome] + 37 valine [lysosome]. (No18), encoded by CTSO.
- [apotransferin] + 697 ATP + 1394 H2O => pmet_HMR_5280 in the lysosome. (arm), encoded by CTSA or CTSG or LGMN or CTSZ or CTSH or CTSC or CTSD or NAPSA or CTSL or CTSV or CTSK or CTSS or CTSB or TPP1 or CTSW or CTSF or CTSE or CTSO.
- 1.5632e-07 prot_P10619 [cytosol] + pmet_HMR_5280 [lysosome] => 697 ADP [lysosome] + 61 alanine [lysosome] + 27 arginine [lysosome] + 34 asparagine [lysosome] + 45 aspartate [lysosome] + 40 cysteine [lysosome] + 42 glutamate [lysosome] + 17 glutamine [lysosome] + 52 glycine [lysosome] + 699 H+ [lysosome] + 19 histidine [lysosome] + 15 isoleucine [lysosome] + 65 leucine [lysosome] + 58 lysine [lysosome] + 10 methionine [lysosome] + 28 phenylalanine [lysosome] + 697 Pi [lysosome] + 32 proline [lysosome] + 41 serine [lysosome] + 30 threonine [lysosome] + 8 tryptophan [lysosome] + 26 tyrosine [lysosome] + 48 valine [lysosome]. (No1), encoded by CTSA.
- 2.7778e-06 prot_P08311 [cytosol] + pmet_HMR_5280 [lysosome] => 697 ADP [lysosome] + 61 alanine [lysosome] + 27 arginine [lysosome] + 34 asparagine [lysosome] + 45 aspartate [lysosome] + 40 cysteine [lysosome] + 42 glutamate [lysosome] + 17 glutamine [lysosome] + 52 glycine [lysosome] + 699 H+ [lysosome] + 19 histidine [lysosome] + 15 isoleucine [lysosome] + 65 leucine [lysosome] + 58 lysine [lysosome] + 10 methionine [lysosome] + 28 phenylalanine [lysosome] + 697 Pi [lysosome] + 32 proline [lysosome] + 41 serine [lysosome] + 30 threonine [lysosome] + 8 tryptophan [lysosome] + 26 tyrosine [lysosome] + 48 valine [lysosome]. (No2), encoded by CTSG.
- 6.0386e-06 prot_Q99538 [cytosol] + pmet_HMR_5280 [lysosome] => 697 ADP [lysosome] + 61 alanine [lysosome] + 27 arginine [lysosome] + 34 asparagine [lysosome] + 45 aspartate [lysosome] + 40 cysteine [lysosome] + 42 glutamate [lysosome] + 17 glutamine [lysosome] + 52 glycine [lysosome] + 699 H+ [lysosome] + 19 histidine [lysosome] + 15 isoleucine [lysosome] + 65 leucine [lysosome] + 58 lysine [lysosome] + 10 methionine [lysosome] + 28 phenylalanine [lysosome] + 697 Pi [lysosome] + 32 proline [lysosome] + 41 serine [lysosome] + 30 threonine [lysosome] + 8 tryptophan [lysosome] + 26 tyrosine [lysosome] + 48 valine [lysosome]. (No3), encoded by LGMN.
- 4.5687e-05 prot_Q9UBR2 [cytosol] + pmet_HMR_5280 [lysosome] => 697 ADP [lysosome] + 61 alanine [lysosome] + 27 arginine [lysosome] + 34 asparagine [lysosome] + 45 aspartate [lysosome] + 40 cysteine [lysosome] + 42 glutamate [lysosome] + 17 glutamine [lysosome] + 52 glycine [lysosome] + 699 H+ [lysosome] + 19 histidine [lysosome] + 15 isoleucine [lysosome] + 65 leucine [lysosome] + 58 lysine [lysosome] + 10 methionine [lysosome] + 28 phenylalanine [lysosome] + 697 Pi [lysosome] + 32 proline [lysosome] + 41 serine [lysosome] + 30 threonine [lysosome] + 8 tryptophan [lysosome] + 26 tyrosine [lysosome] + 48 valine [lysosome]. (No4), encoded by CTSZ.
- 0.00010979 prot_P09668 [cytosol] + pmet_HMR_5280 [lysosome] => 697 ADP [lysosome] + 61 alanine [lysosome] + 27 arginine [lysosome] + 34 asparagine [lysosome] + 45 aspartate [lysosome] + 40 cysteine [lysosome] + 42 glutamate [lysosome] + 17 glutamine [lysosome] + 52 glycine [lysosome] + 699 H+ [lysosome] + 19 histidine [lysosome] + 15 isoleucine [lysosome] + 65 leucine [lysosome] + 58 lysine [lysosome] + 10 methionine [lysosome] + 28 phenylalanine [lysosome] + 697 Pi [lysosome] + 32 proline [lysosome] + 41 serine [lysosome] + 30 threonine [lysosome] + 8 tryptophan [lysosome] + 26 tyrosine [lysosome] + 48 valine [lysosome]. (No5), encoded by CTSH.
- 9.4805e-07 prot_P53634 [cytosol] + pmet_HMR_5280 [lysosome] => 697 ADP [lysosome] + 61 alanine [lysosome] + 27 arginine [lysosome] + 34 asparagine [lysosome] + 45 aspartate [lysosome] + 40 cysteine [lysosome] + 42 glutamate [lysosome] + 17 glutamine [lysosome] + 52 glycine [lysosome] + 699 H+ [lysosome] + 19 histidine [lysosome] + 15 isoleucine [lysosome] + 65 leucine [lysosome] + 58 lysine [lysosome] + 10 methionine [lysosome] + 28 phenylalanine [lysosome] + 697 Pi [lysosome] + 32 proline [lysosome] + 41 serine [lysosome] + 30 threonine [lysosome] + 8 tryptophan [lysosome] + 26 tyrosine [lysosome] + 48 valine [lysosome]. (No6), encoded by CTSC.
- 8.8464e-06 prot_P07339 [cytosol] + pmet_HMR_5280 [lysosome] => 697 ADP [lysosome] + 61 alanine [lysosome] + 27 arginine [lysosome] + 34 asparagine [lysosome] + 45 aspartate [lysosome] + 40 cysteine [lysosome] + 42 glutamate [lysosome] + 17 glutamine [lysosome] + 52 glycine [lysosome] + 699 H+ [lysosome] + 19 histidine [lysosome] + 15 isoleucine [lysosome] + 65 leucine [lysosome] + 58 lysine [lysosome] + 10 methionine [lysosome] + 28 phenylalanine [lysosome] + 697 Pi [lysosome] + 32 proline [lysosome] + 41 serine [lysosome] + 30 threonine [lysosome] + 8 tryptophan [lysosome] + 26 tyrosine [lysosome] + 48 valine [lysosome]. (No7), encoded by CTSD.
- 7.716e-07 prot_O96009 [cytosol] + pmet_HMR_5280 [lysosome] => 697 ADP [lysosome] + 61 alanine [lysosome] + 27 arginine [lysosome] + 34 asparagine [lysosome] + 45 aspartate [lysosome] + 40 cysteine [lysosome] + 42 glutamate [lysosome] + 17 glutamine [lysosome] + 52 glycine [lysosome] + 699 H+ [lysosome] + 19 histidine [lysosome] + 15 isoleucine [lysosome] + 65 leucine [lysosome] + 58 lysine [lysosome] + 10 methionine [lysosome] + 28 phenylalanine [lysosome] + 697 Pi [lysosome] + 32 proline [lysosome] + 41 serine [lysosome] + 30 threonine [lysosome] + 8 tryptophan [lysosome] + 26 tyrosine [lysosome] + 48 valine [lysosome]. (No8), encoded by NAPSA.
- 5.5556e-06 prot_P07711 [cytosol] + pmet_HMR_5280 [lysosome] => 697 ADP [lysosome] + 61 alanine [lysosome] + 27 arginine [lysosome] + 34 asparagine [lysosome] + 45 aspartate [lysosome] + 40 cysteine [lysosome] + 42 glutamate [lysosome] + 17 glutamine [lysosome] + 52 glycine [lysosome] + 699 H+ [lysosome] + 19 histidine [lysosome] + 15 isoleucine [lysosome] + 65 leucine [lysosome] + 58 lysine [lysosome] + 10 methionine [lysosome] + 28 phenylalanine [lysosome] + 697 Pi [lysosome] + 32 proline [lysosome] + 41 serine [lysosome] + 30 threonine [lysosome] + 8 tryptophan [lysosome] + 26 tyrosine [lysosome] + 48 valine [lysosome]. (No9), encoded by CTSL.
- 1.7806e-06 prot_O60911 [cytosol] + pmet_HMR_5280 [lysosome] => 697 ADP [lysosome] + 61 alanine [lysosome] + 27 arginine [lysosome] + 34 asparagine [lysosome] + 45 aspartate [lysosome] + 40 cysteine [lysosome] + 42 glutamate [lysosome] + 17 glutamine [lysosome] + 52 glycine [lysosome] + 699 H+ [lysosome] + 19 histidine [lysosome] + 15 isoleucine [lysosome] + 65 leucine [lysosome] + 58 lysine [lysosome] + 10 methionine [lysosome] + 28 phenylalanine [lysosome] + 697 Pi [lysosome] + 32 proline [lysosome] + 41 serine [lysosome] + 30 threonine [lysosome] + 8 tryptophan [lysosome] + 26 tyrosine [lysosome] + 48 valine [lysosome]. (No10), encoded by CTSV.
- 3.0525e-06 prot_P43235 [cytosol] + pmet_HMR_5280 [lysosome] => 697 ADP [lysosome] + 61 alanine [lysosome] + 27 arginine [lysosome] + 34 asparagine [lysosome] + 45 aspartate [lysosome] + 40 cysteine [lysosome] + 42 glutamate [lysosome] + 17 glutamine [lysosome] + 52 glycine [lysosome] + 699 H+ [lysosome] + 19 histidine [lysosome] + 15 isoleucine [lysosome] + 65 leucine [lysosome] + 58 lysine [lysosome] + 10 methionine [lysosome] + 28 phenylalanine [lysosome] + 697 Pi [lysosome] + 32 proline [lysosome] + 41 serine [lysosome] + 30 threonine [lysosome] + 8 tryptophan [lysosome] + 26 tyrosine [lysosome] + 48 valine [lysosome]. (No11), encoded by CTSK.
- 6.3131e-06 prot_P25774 [cytosol] + pmet_HMR_5280 [lysosome] => 697 ADP [lysosome] + 61 alanine [lysosome] + 27 arginine [lysosome] + 34 asparagine [lysosome] + 45 aspartate [lysosome] + 40 cysteine [lysosome] + 42 glutamate [lysosome] + 17 glutamine [lysosome] + 52 glycine [lysosome] + 699 H+ [lysosome] + 19 histidine [lysosome] + 15 isoleucine [lysosome] + 65 leucine [lysosome] + 58 lysine [lysosome] + 10 methionine [lysosome] + 28 phenylalanine [lysosome] + 697 Pi [lysosome] + 32 proline [lysosome] + 41 serine [lysosome] + 30 threonine [lysosome] + 8 tryptophan [lysosome] + 26 tyrosine [lysosome] + 48 valine [lysosome]. (No12), encoded by CTSS.
- 7.6313e-07 prot_P07858 [cytosol] + pmet_HMR_5280 [lysosome] => 697 ADP [lysosome] + 61 alanine [lysosome] + 27 arginine [lysosome] + 34 asparagine [lysosome] + 45 aspartate [lysosome] + 40 cysteine [lysosome] + 42 glutamate [lysosome] + 17 glutamine [lysosome] + 52 glycine [lysosome] + 699 H+ [lysosome] + 19 histidine [lysosome] + 15 isoleucine [lysosome] + 65 leucine [lysosome] + 58 lysine [lysosome] + 10 methionine [lysosome] + 28 phenylalanine [lysosome] + 697 Pi [lysosome] + 32 proline [lysosome] + 41 serine [lysosome] + 30 threonine [lysosome] + 8 tryptophan [lysosome] + 26 tyrosine [lysosome] + 48 valine [lysosome]. (No13), encoded by CTSB.
- 6.6677e-06 prot_O14773 [cytosol] + pmet_HMR_5280 [lysosome] => 697 ADP [lysosome] + 61 alanine [lysosome] + 27 arginine [lysosome] + 34 asparagine [lysosome] + 45 aspartate [lysosome] + 40 cysteine [lysosome] + 42 glutamate [lysosome] + 17 glutamine [lysosome] + 52 glycine [lysosome] + 699 H+ [lysosome] + 19 histidine [lysosome] + 15 isoleucine [lysosome] + 65 leucine [lysosome] + 58 lysine [lysosome] + 10 methionine [lysosome] + 28 phenylalanine [lysosome] + 697 Pi [lysosome] + 32 proline [lysosome] + 41 serine [lysosome] + 30 threonine [lysosome] + 8 tryptophan [lysosome] + 26 tyrosine [lysosome] + 48 valine [lysosome]. (No14), encoded by TPP1.
- 7.6313e-07 prot_P56202 [cytosol] + pmet_HMR_5280 [lysosome] => 697 ADP [lysosome] + 61 alanine [lysosome] + 27 arginine [lysosome] + 34 asparagine [lysosome] + 45 aspartate [lysosome] + 40 cysteine [lysosome] + 42 glutamate [lysosome] + 17 glutamine [lysosome] + 52 glycine [lysosome] + 699 H+ [lysosome] + 19 histidine [lysosome] + 15 isoleucine [lysosome] + 65 leucine [lysosome] + 58 lysine [lysosome] + 10 methionine [lysosome] + 28 phenylalanine [lysosome] + 697 Pi [lysosome] + 32 proline [lysosome] + 41 serine [lysosome] + 30 threonine [lysosome] + 8 tryptophan [lysosome] + 26 tyrosine [lysosome] + 48 valine [lysosome]. (No15), encoded by CTSW.
- 9.5785e-05 prot_Q9UBX1 [cytosol] + pmet_HMR_5280 [lysosome] => 697 ADP [lysosome] + 61 alanine [lysosome] + 27 arginine [lysosome] + 34 asparagine [lysosome] + 45 aspartate [lysosome] + 40 cysteine [lysosome] + 42 glutamate [lysosome] + 17 glutamine [lysosome] + 52 glycine [lysosome] + 699 H+ [lysosome] + 19 histidine [lysosome] + 15 isoleucine [lysosome] + 65 leucine [lysosome] + 58 lysine [lysosome] + 10 methionine [lysosome] + 28 phenylalanine [lysosome] + 697 Pi [lysosome] + 32 proline [lysosome] + 41 serine [lysosome] + 30 threonine [lysosome] + 8 tryptophan [lysosome] + 26 tyrosine [lysosome] + 48 valine [lysosome]. (No16), encoded by CTSF.
- 7.716e-07 prot_P14091 [cytosol] + pmet_HMR_5280 [lysosome] => 697 ADP [lysosome] + 61 alanine [lysosome] + 27 arginine [lysosome] + 34 asparagine [lysosome] + 45 aspartate [lysosome] + 40 cysteine [lysosome] + 42 glutamate [lysosome] + 17 glutamine [lysosome] + 52 glycine [lysosome] + 699 H+ [lysosome] + 19 histidine [lysosome] + 15 isoleucine [lysosome] + 65 leucine [lysosome] + 58 lysine [lysosome] + 10 methionine [lysosome] + 28 phenylalanine [lysosome] + 697 Pi [lysosome] + 32 proline [lysosome] + 41 serine [lysosome] + 30 threonine [lysosome] + 8 tryptophan [lysosome] + 26 tyrosine [lysosome] + 48 valine [lysosome]. (No17), encoded by CTSE.
- 7.6313e-07 prot_P43234 [cytosol] + pmet_HMR_5280 [lysosome] => 697 ADP [lysosome] + 61 alanine [lysosome] + 27 arginine [lysosome] + 34 asparagine [lysosome] + 45 aspartate [lysosome] + 40 cysteine [lysosome] + 42 glutamate [lysosome] + 17 glutamine [lysosome] + 52 glycine [lysosome] + 699 H+ [lysosome] + 19 histidine [lysosome] + 15 isoleucine [lysosome] + 65 leucine [lysosome] + 58 lysine [lysosome] + 10 methionine [lysosome] + 28 phenylalanine [lysosome] + 697 Pi [lysosome] + 32 proline [lysosome] + 41 serine [lysosome] + 30 threonine [lysosome] + 8 tryptophan [lysosome] + 26 tyrosine [lysosome] + 48 valine [lysosome]. (No18), encoded by CTSO.
- apoE + 316 ATP + 632 H2O => pmet_HMR_5282 in the lysosome. (arm), encoded by CTSA or CTSG or LGMN or CTSZ or CTSH or CTSC or CTSD or NAPSA or CTSL or CTSV or CTSK or CTSS or CTSB or TPP1 or CTSW or CTSF or CTSE or CTSO.
- 1.5632e-07 prot_P10619 [cytosol] + pmet_HMR_5282 [lysosome] => 316 ADP [lysosome] + 39 alanine [lysosome] + 34 arginine [lysosome] + asparagine [lysosome] + 11 aspartate [lysosome] + 2 cysteine [lysosome] + 40 glutamate [lysosome] + 32 glutamine [lysosome] + 18 glycine [lysosome] + 320 H+ [lysosome] + 2 histidine [lysosome] + 2 isoleucine [lysosome] + 41 leucine [lysosome] + 13 lysine [lysosome] + 8 methionine [lysosome] + 4 phenylalanine [lysosome] + 316 Pi [lysosome] + 8 proline [lysosome] + 14 serine [lysosome] + 12 threonine [lysosome] + 8 tryptophan [lysosome] + 4 tyrosine [lysosome] + 24 valine [lysosome]. (No1), encoded by CTSA.
- 2.7778e-06 prot_P08311 [cytosol] + pmet_HMR_5282 [lysosome] => 316 ADP [lysosome] + 39 alanine [lysosome] + 34 arginine [lysosome] + asparagine [lysosome] + 11 aspartate [lysosome] + 2 cysteine [lysosome] + 40 glutamate [lysosome] + 32 glutamine [lysosome] + 18 glycine [lysosome] + 320 H+ [lysosome] + 2 histidine [lysosome] + 2 isoleucine [lysosome] + 41 leucine [lysosome] + 13 lysine [lysosome] + 8 methionine [lysosome] + 4 phenylalanine [lysosome] + 316 Pi [lysosome] + 8 proline [lysosome] + 14 serine [lysosome] + 12 threonine [lysosome] + 8 tryptophan [lysosome] + 4 tyrosine [lysosome] + 24 valine [lysosome]. (No2), encoded by CTSG.
- 6.0386e-06 prot_Q99538 [cytosol] + pmet_HMR_5282 [lysosome] => 316 ADP [lysosome] + 39 alanine [lysosome] + 34 arginine [lysosome] + asparagine [lysosome] + 11 aspartate [lysosome] + 2 cysteine [lysosome] + 40 glutamate [lysosome] + 32 glutamine [lysosome] + 18 glycine [lysosome] + 320 H+ [lysosome] + 2 histidine [lysosome] + 2 isoleucine [lysosome] + 41 leucine [lysosome] + 13 lysine [lysosome] + 8 methionine [lysosome] + 4 phenylalanine [lysosome] + 316 Pi [lysosome] + 8 proline [lysosome] + 14 serine [lysosome] + 12 threonine [lysosome] + 8 tryptophan [lysosome] + 4 tyrosine [lysosome] + 24 valine [lysosome]. (No3), encoded by LGMN.
- 4.5687e-05 prot_Q9UBR2 [cytosol] + pmet_HMR_5282 [lysosome] => 316 ADP [lysosome] + 39 alanine [lysosome] + 34 arginine [lysosome] + asparagine [lysosome] + 11 aspartate [lysosome] + 2 cysteine [lysosome] + 40 glutamate [lysosome] + 32 glutamine [lysosome] + 18 glycine [lysosome] + 320 H+ [lysosome] + 2 histidine [lysosome] + 2 isoleucine [lysosome] + 41 leucine [lysosome] + 13 lysine [lysosome] + 8 methionine [lysosome] + 4 phenylalanine [lysosome] + 316 Pi [lysosome] + 8 proline [lysosome] + 14 serine [lysosome] + 12 threonine [lysosome] + 8 tryptophan [lysosome] + 4 tyrosine [lysosome] + 24 valine [lysosome]. (No4), encoded by CTSZ.
- 0.00010979 prot_P09668 [cytosol] + pmet_HMR_5282 [lysosome] => 316 ADP [lysosome] + 39 alanine [lysosome] + 34 arginine [lysosome] + asparagine [lysosome] + 11 aspartate [lysosome] + 2 cysteine [lysosome] + 40 glutamate [lysosome] + 32 glutamine [lysosome] + 18 glycine [lysosome] + 320 H+ [lysosome] + 2 histidine [lysosome] + 2 isoleucine [lysosome] + 41 leucine [lysosome] + 13 lysine [lysosome] + 8 methionine [lysosome] + 4 phenylalanine [lysosome] + 316 Pi [lysosome] + 8 proline [lysosome] + 14 serine [lysosome] + 12 threonine [lysosome] + 8 tryptophan [lysosome] + 4 tyrosine [lysosome] + 24 valine [lysosome]. (No5), encoded by CTSH.
- 9.4805e-07 prot_P53634 [cytosol] + pmet_HMR_5282 [lysosome] => 316 ADP [lysosome] + 39 alanine [lysosome] + 34 arginine [lysosome] + asparagine [lysosome] + 11 aspartate [lysosome] + 2 cysteine [lysosome] + 40 glutamate [lysosome] + 32 glutamine [lysosome] + 18 glycine [lysosome] + 320 H+ [lysosome] + 2 histidine [lysosome] + 2 isoleucine [lysosome] + 41 leucine [lysosome] + 13 lysine [lysosome] + 8 methionine [lysosome] + 4 phenylalanine [lysosome] + 316 Pi [lysosome] + 8 proline [lysosome] + 14 serine [lysosome] + 12 threonine [lysosome] + 8 tryptophan [lysosome] + 4 tyrosine [lysosome] + 24 valine [lysosome]. (No6), encoded by CTSC.
- 8.8464e-06 prot_P07339 [cytosol] + pmet_HMR_5282 [lysosome] => 316 ADP [lysosome] + 39 alanine [lysosome] + 34 arginine [lysosome] + asparagine [lysosome] + 11 aspartate [lysosome] + 2 cysteine [lysosome] + 40 glutamate [lysosome] + 32 glutamine [lysosome] + 18 glycine [lysosome] + 320 H+ [lysosome] + 2 histidine [lysosome] + 2 isoleucine [lysosome] + 41 leucine [lysosome] + 13 lysine [lysosome] + 8 methionine [lysosome] + 4 phenylalanine [lysosome] + 316 Pi [lysosome] + 8 proline [lysosome] + 14 serine [lysosome] + 12 threonine [lysosome] + 8 tryptophan [lysosome] + 4 tyrosine [lysosome] + 24 valine [lysosome]. (No7), encoded by CTSD.
- 7.716e-07 prot_O96009 [cytosol] + pmet_HMR_5282 [lysosome] => 316 ADP [lysosome] + 39 alanine [lysosome] + 34 arginine [lysosome] + asparagine [lysosome] + 11 aspartate [lysosome] + 2 cysteine [lysosome] + 40 glutamate [lysosome] + 32 glutamine [lysosome] + 18 glycine [lysosome] + 320 H+ [lysosome] + 2 histidine [lysosome] + 2 isoleucine [lysosome] + 41 leucine [lysosome] + 13 lysine [lysosome] + 8 methionine [lysosome] + 4 phenylalanine [lysosome] + 316 Pi [lysosome] + 8 proline [lysosome] + 14 serine [lysosome] + 12 threonine [lysosome] + 8 tryptophan [lysosome] + 4 tyrosine [lysosome] + 24 valine [lysosome]. (No8), encoded by NAPSA.
- 5.5556e-06 prot_P07711 [cytosol] + pmet_HMR_5282 [lysosome] => 316 ADP [lysosome] + 39 alanine [lysosome] + 34 arginine [lysosome] + asparagine [lysosome] + 11 aspartate [lysosome] + 2 cysteine [lysosome] + 40 glutamate [lysosome] + 32 glutamine [lysosome] + 18 glycine [lysosome] + 320 H+ [lysosome] + 2 histidine [lysosome] + 2 isoleucine [lysosome] + 41 leucine [lysosome] + 13 lysine [lysosome] + 8 methionine [lysosome] + 4 phenylalanine [lysosome] + 316 Pi [lysosome] + 8 proline [lysosome] + 14 serine [lysosome] + 12 threonine [lysosome] + 8 tryptophan [lysosome] + 4 tyrosine [lysosome] + 24 valine [lysosome]. (No9), encoded by CTSL.
- 1.7806e-06 prot_O60911 [cytosol] + pmet_HMR_5282 [lysosome] => 316 ADP [lysosome] + 39 alanine [lysosome] + 34 arginine [lysosome] + asparagine [lysosome] + 11 aspartate [lysosome] + 2 cysteine [lysosome] + 40 glutamate [lysosome] + 32 glutamine [lysosome] + 18 glycine [lysosome] + 320 H+ [lysosome] + 2 histidine [lysosome] + 2 isoleucine [lysosome] + 41 leucine [lysosome] + 13 lysine [lysosome] + 8 methionine [lysosome] + 4 phenylalanine [lysosome] + 316 Pi [lysosome] + 8 proline [lysosome] + 14 serine [lysosome] + 12 threonine [lysosome] + 8 tryptophan [lysosome] + 4 tyrosine [lysosome] + 24 valine [lysosome]. (No10), encoded by CTSV.
- 3.0525e-06 prot_P43235 [cytosol] + pmet_HMR_5282 [lysosome] => 316 ADP [lysosome] + 39 alanine [lysosome] + 34 arginine [lysosome] + asparagine [lysosome] + 11 aspartate [lysosome] + 2 cysteine [lysosome] + 40 glutamate [lysosome] + 32 glutamine [lysosome] + 18 glycine [lysosome] + 320 H+ [lysosome] + 2 histidine [lysosome] + 2 isoleucine [lysosome] + 41 leucine [lysosome] + 13 lysine [lysosome] + 8 methionine [lysosome] + 4 phenylalanine [lysosome] + 316 Pi [lysosome] + 8 proline [lysosome] + 14 serine [lysosome] + 12 threonine [lysosome] + 8 tryptophan [lysosome] + 4 tyrosine [lysosome] + 24 valine [lysosome]. (No11), encoded by CTSK.
- 6.3131e-06 prot_P25774 [cytosol] + pmet_HMR_5282 [lysosome] => 316 ADP [lysosome] + 39 alanine [lysosome] + 34 arginine [lysosome] + asparagine [lysosome] + 11 aspartate [lysosome] + 2 cysteine [lysosome] + 40 glutamate [lysosome] + 32 glutamine [lysosome] + 18 glycine [lysosome] + 320 H+ [lysosome] + 2 histidine [lysosome] + 2 isoleucine [lysosome] + 41 leucine [lysosome] + 13 lysine [lysosome] + 8 methionine [lysosome] + 4 phenylalanine [lysosome] + 316 Pi [lysosome] + 8 proline [lysosome] + 14 serine [lysosome] + 12 threonine [lysosome] + 8 tryptophan [lysosome] + 4 tyrosine [lysosome] + 24 valine [lysosome]. (No12), encoded by CTSS.
- 7.6313e-07 prot_P07858 [cytosol] + pmet_HMR_5282 [lysosome] => 316 ADP [lysosome] + 39 alanine [lysosome] + 34 arginine [lysosome] + asparagine [lysosome] + 11 aspartate [lysosome] + 2 cysteine [lysosome] + 40 glutamate [lysosome] + 32 glutamine [lysosome] + 18 glycine [lysosome] + 320 H+ [lysosome] + 2 histidine [lysosome] + 2 isoleucine [lysosome] + 41 leucine [lysosome] + 13 lysine [lysosome] + 8 methionine [lysosome] + 4 phenylalanine [lysosome] + 316 Pi [lysosome] + 8 proline [lysosome] + 14 serine [lysosome] + 12 threonine [lysosome] + 8 tryptophan [lysosome] + 4 tyrosine [lysosome] + 24 valine [lysosome]. (No13), encoded by CTSB.
- 6.6677e-06 prot_O14773 [cytosol] + pmet_HMR_5282 [lysosome] => 316 ADP [lysosome] + 39 alanine [lysosome] + 34 arginine [lysosome] + asparagine [lysosome] + 11 aspartate [lysosome] + 2 cysteine [lysosome] + 40 glutamate [lysosome] + 32 glutamine [lysosome] + 18 glycine [lysosome] + 320 H+ [lysosome] + 2 histidine [lysosome] + 2 isoleucine [lysosome] + 41 leucine [lysosome] + 13 lysine [lysosome] + 8 methionine [lysosome] + 4 phenylalanine [lysosome] + 316 Pi [lysosome] + 8 proline [lysosome] + 14 serine [lysosome] + 12 threonine [lysosome] + 8 tryptophan [lysosome] + 4 tyrosine [lysosome] + 24 valine [lysosome]. (No14), encoded by TPP1.
- 7.6313e-07 prot_P56202 [cytosol] + pmet_HMR_5282 [lysosome] => 316 ADP [lysosome] + 39 alanine [lysosome] + 34 arginine [lysosome] + asparagine [lysosome] + 11 aspartate [lysosome] + 2 cysteine [lysosome] + 40 glutamate [lysosome] + 32 glutamine [lysosome] + 18 glycine [lysosome] + 320 H+ [lysosome] + 2 histidine [lysosome] + 2 isoleucine [lysosome] + 41 leucine [lysosome] + 13 lysine [lysosome] + 8 methionine [lysosome] + 4 phenylalanine [lysosome] + 316 Pi [lysosome] + 8 proline [lysosome] + 14 serine [lysosome] + 12 threonine [lysosome] + 8 tryptophan [lysosome] + 4 tyrosine [lysosome] + 24 valine [lysosome]. (No15), encoded by CTSW.
- 9.5785e-05 prot_Q9UBX1 [cytosol] + pmet_HMR_5282 [lysosome] => 316 ADP [lysosome] + 39 alanine [lysosome] + 34 arginine [lysosome] + asparagine [lysosome] + 11 aspartate [lysosome] + 2 cysteine [lysosome] + 40 glutamate [lysosome] + 32 glutamine [lysosome] + 18 glycine [lysosome] + 320 H+ [lysosome] + 2 histidine [lysosome] + 2 isoleucine [lysosome] + 41 leucine [lysosome] + 13 lysine [lysosome] + 8 methionine [lysosome] + 4 phenylalanine [lysosome] + 316 Pi [lysosome] + 8 proline [lysosome] + 14 serine [lysosome] + 12 threonine [lysosome] + 8 tryptophan [lysosome] + 4 tyrosine [lysosome] + 24 valine [lysosome]. (No16), encoded by CTSF.
- 7.716e-07 prot_P14091 [cytosol] + pmet_HMR_5282 [lysosome] => 316 ADP [lysosome] + 39 alanine [lysosome] + 34 arginine [lysosome] + asparagine [lysosome] + 11 aspartate [lysosome] + 2 cysteine [lysosome] + 40 glutamate [lysosome] + 32 glutamine [lysosome] + 18 glycine [lysosome] + 320 H+ [lysosome] + 2 histidine [lysosome] + 2 isoleucine [lysosome] + 41 leucine [lysosome] + 13 lysine [lysosome] + 8 methionine [lysosome] + 4 phenylalanine [lysosome] + 316 Pi [lysosome] + 8 proline [lysosome] + 14 serine [lysosome] + 12 threonine [lysosome] + 8 tryptophan [lysosome] + 4 tyrosine [lysosome] + 24 valine [lysosome]. (No17), encoded by CTSE.
- 7.6313e-07 prot_P43234 [cytosol] + pmet_HMR_5282 [lysosome] => 316 ADP [lysosome] + 39 alanine [lysosome] + 34 arginine [lysosome] + asparagine [lysosome] + 11 aspartate [lysosome] + 2 cysteine [lysosome] + 40 glutamate [lysosome] + 32 glutamine [lysosome] + 18 glycine [lysosome] + 320 H+ [lysosome] + 2 histidine [lysosome] + 2 isoleucine [lysosome] + 41 leucine [lysosome] + 13 lysine [lysosome] + 8 methionine [lysosome] + 4 phenylalanine [lysosome] + 316 Pi [lysosome] + 8 proline [lysosome] + 14 serine [lysosome] + 12 threonine [lysosome] + 8 tryptophan [lysosome] + 4 tyrosine [lysosome] + 24 valine [lysosome]. (No18), encoded by CTSO.
- apoA1 + 266 ATP + 532 H2O => pmet_HMR_5284 in the lysosome. (arm), encoded by CTSA or CTSG or LGMN or CTSZ or CTSH or CTSC or CTSD or NAPSA or CTSL or CTSV or CTSK or CTSS or CTSB or TPP1 or CTSW or CTSF or CTSE or CTSO.
- 1.5632e-07 prot_P10619 [cytosol] + pmet_HMR_5284 [lysosome] => 266 ADP [lysosome] + 23 alanine [lysosome] + 17 arginine [lysosome] + 5 asparagine [lysosome] + 16 aspartate [lysosome] + 30 glutamate [lysosome] + 19 glutamine [lysosome] + 11 glycine [lysosome] + 273 H+ [lysosome] + 6 histidine [lysosome] + 41 leucine [lysosome] + 22 lysine [lysosome] + 4 methionine [lysosome] + 8 phenylalanine [lysosome] + 266 Pi [lysosome] + 10 proline [lysosome] + 16 serine [lysosome] + 12 threonine [lysosome] + 5 tryptophan [lysosome] + 7 tyrosine [lysosome] + 15 valine [lysosome]. (No1), encoded by CTSA.
- 2.7778e-06 prot_P08311 [cytosol] + pmet_HMR_5284 [lysosome] => 266 ADP [lysosome] + 23 alanine [lysosome] + 17 arginine [lysosome] + 5 asparagine [lysosome] + 16 aspartate [lysosome] + 30 glutamate [lysosome] + 19 glutamine [lysosome] + 11 glycine [lysosome] + 273 H+ [lysosome] + 6 histidine [lysosome] + 41 leucine [lysosome] + 22 lysine [lysosome] + 4 methionine [lysosome] + 8 phenylalanine [lysosome] + 266 Pi [lysosome] + 10 proline [lysosome] + 16 serine [lysosome] + 12 threonine [lysosome] + 5 tryptophan [lysosome] + 7 tyrosine [lysosome] + 15 valine [lysosome]. (No2), encoded by CTSG.
- 6.0386e-06 prot_Q99538 [cytosol] + pmet_HMR_5284 [lysosome] => 266 ADP [lysosome] + 23 alanine [lysosome] + 17 arginine [lysosome] + 5 asparagine [lysosome] + 16 aspartate [lysosome] + 30 glutamate [lysosome] + 19 glutamine [lysosome] + 11 glycine [lysosome] + 273 H+ [lysosome] + 6 histidine [lysosome] + 41 leucine [lysosome] + 22 lysine [lysosome] + 4 methionine [lysosome] + 8 phenylalanine [lysosome] + 266 Pi [lysosome] + 10 proline [lysosome] + 16 serine [lysosome] + 12 threonine [lysosome] + 5 tryptophan [lysosome] + 7 tyrosine [lysosome] + 15 valine [lysosome]. (No3), encoded by LGMN.
- 4.5687e-05 prot_Q9UBR2 [cytosol] + pmet_HMR_5284 [lysosome] => 266 ADP [lysosome] + 23 alanine [lysosome] + 17 arginine [lysosome] + 5 asparagine [lysosome] + 16 aspartate [lysosome] + 30 glutamate [lysosome] + 19 glutamine [lysosome] + 11 glycine [lysosome] + 273 H+ [lysosome] + 6 histidine [lysosome] + 41 leucine [lysosome] + 22 lysine [lysosome] + 4 methionine [lysosome] + 8 phenylalanine [lysosome] + 266 Pi [lysosome] + 10 proline [lysosome] + 16 serine [lysosome] + 12 threonine [lysosome] + 5 tryptophan [lysosome] + 7 tyrosine [lysosome] + 15 valine [lysosome]. (No4), encoded by CTSZ.
- 0.00010979 prot_P09668 [cytosol] + pmet_HMR_5284 [lysosome] => 266 ADP [lysosome] + 23 alanine [lysosome] + 17 arginine [lysosome] + 5 asparagine [lysosome] + 16 aspartate [lysosome] + 30 glutamate [lysosome] + 19 glutamine [lysosome] + 11 glycine [lysosome] + 273 H+ [lysosome] + 6 histidine [lysosome] + 41 leucine [lysosome] + 22 lysine [lysosome] + 4 methionine [lysosome] + 8 phenylalanine [lysosome] + 266 Pi [lysosome] + 10 proline [lysosome] + 16 serine [lysosome] + 12 threonine [lysosome] + 5 tryptophan [lysosome] + 7 tyrosine [lysosome] + 15 valine [lysosome]. (No5), encoded by CTSH.
- 9.4805e-07 prot_P53634 [cytosol] + pmet_HMR_5284 [lysosome] => 266 ADP [lysosome] + 23 alanine [lysosome] + 17 arginine [lysosome] + 5 asparagine [lysosome] + 16 aspartate [lysosome] + 30 glutamate [lysosome] + 19 glutamine [lysosome] + 11 glycine [lysosome] + 273 H+ [lysosome] + 6 histidine [lysosome] + 41 leucine [lysosome] + 22 lysine [lysosome] + 4 methionine [lysosome] + 8 phenylalanine [lysosome] + 266 Pi [lysosome] + 10 proline [lysosome] + 16 serine [lysosome] + 12 threonine [lysosome] + 5 tryptophan [lysosome] + 7 tyrosine [lysosome] + 15 valine [lysosome]. (No6), encoded by CTSC.
- 8.8464e-06 prot_P07339 [cytosol] + pmet_HMR_5284 [lysosome] => 266 ADP [lysosome] + 23 alanine [lysosome] + 17 arginine [lysosome] + 5 asparagine [lysosome] + 16 aspartate [lysosome] + 30 glutamate [lysosome] + 19 glutamine [lysosome] + 11 glycine [lysosome] + 273 H+ [lysosome] + 6 histidine [lysosome] + 41 leucine [lysosome] + 22 lysine [lysosome] + 4 methionine [lysosome] + 8 phenylalanine [lysosome] + 266 Pi [lysosome] + 10 proline [lysosome] + 16 serine [lysosome] + 12 threonine [lysosome] + 5 tryptophan [lysosome] + 7 tyrosine [lysosome] + 15 valine [lysosome]. (No7), encoded by CTSD.
- 7.716e-07 prot_O96009 [cytosol] + pmet_HMR_5284 [lysosome] => 266 ADP [lysosome] + 23 alanine [lysosome] + 17 arginine [lysosome] + 5 asparagine [lysosome] + 16 aspartate [lysosome] + 30 glutamate [lysosome] + 19 glutamine [lysosome] + 11 glycine [lysosome] + 273 H+ [lysosome] + 6 histidine [lysosome] + 41 leucine [lysosome] + 22 lysine [lysosome] + 4 methionine [lysosome] + 8 phenylalanine [lysosome] + 266 Pi [lysosome] + 10 proline [lysosome] + 16 serine [lysosome] + 12 threonine [lysosome] + 5 tryptophan [lysosome] + 7 tyrosine [lysosome] + 15 valine [lysosome]. (No8), encoded by NAPSA.
- 5.5556e-06 prot_P07711 [cytosol] + pmet_HMR_5284 [lysosome] => 266 ADP [lysosome] + 23 alanine [lysosome] + 17 arginine [lysosome] + 5 asparagine [lysosome] + 16 aspartate [lysosome] + 30 glutamate [lysosome] + 19 glutamine [lysosome] + 11 glycine [lysosome] + 273 H+ [lysosome] + 6 histidine [lysosome] + 41 leucine [lysosome] + 22 lysine [lysosome] + 4 methionine [lysosome] + 8 phenylalanine [lysosome] + 266 Pi [lysosome] + 10 proline [lysosome] + 16 serine [lysosome] + 12 threonine [lysosome] + 5 tryptophan [lysosome] + 7 tyrosine [lysosome] + 15 valine [lysosome]. (No9), encoded by CTSL.
- 1.7806e-06 prot_O60911 [cytosol] + pmet_HMR_5284 [lysosome] => 266 ADP [lysosome] + 23 alanine [lysosome] + 17 arginine [lysosome] + 5 asparagine [lysosome] + 16 aspartate [lysosome] + 30 glutamate [lysosome] + 19 glutamine [lysosome] + 11 glycine [lysosome] + 273 H+ [lysosome] + 6 histidine [lysosome] + 41 leucine [lysosome] + 22 lysine [lysosome] + 4 methionine [lysosome] + 8 phenylalanine [lysosome] + 266 Pi [lysosome] + 10 proline [lysosome] + 16 serine [lysosome] + 12 threonine [lysosome] + 5 tryptophan [lysosome] + 7 tyrosine [lysosome] + 15 valine [lysosome]. (No10), encoded by CTSV.

Subsystem: Protein degradation